Pathway: Phenazine biosynthesis - Streptomyces globisporus
KEGG pathway sgb00405
Organism: Streptomyces globisporus (Prokaryotes > Bacteria > Actinomycetota > Streptomyces)
Projected from a reference pathway through KEGG orthologs, so not all of it need apply to this organism.
Class: Metabolism > Biosynthesis of other secondary metabolites

## Reactions
Chorismate => 2-Amino-2-deoxyisochorismate. 2-Amino-2-deoxyisochorismate + L-Glutamate <=> Chorismate + L-Glutamine (R08956, EC 2.6.1.86). Catalysed by 2-amino-4-deoxychorismate synthase: WQO_08390.
Chorismate => Anthranilate. Chorismate + L-Glutamine <=> Anthranilate + Pyruvate + L-Glutamate (R00986, EC 4.1.3.27). Catalysed by anthranilate synthase component I: WQO_08000.

## Compounds on the reference map, across all species
Anthranilate; Chorismate; Pyocyanine; Octanoyl-CoA; Anthraniloyl-CoA; 2-Heptyl-3-hydroxy-quinolone; Phenazine-1,6-dicarboxylic acid; 2-Amino-2-deoxyisochorismate; (5S,6S)-6-Amino-5-hydroxycyclohexa-1,3-diene-1-carboxylate; (1R,6S)-6-Amino-5-oxocyclohex-2-ene-1-carboxylate; 2-Heptyl-4(1H)-quinolone; 5,10-Dihydrophenazine-1-carboxylate; 9-(Dimethylallyl)-5,10-dihydrophenazine-1-carboxylate; 5-Methylphenazine-1-carboxylate; (1R,6R)-1,4,5,5a,6,9-Hexahydrophenazine-1,6-dicarboxylate; (1R,10aS)-1,4,10,10a-Tetrahydrophenazine-1,6-dicarboxylate; (5aS)-5,5a-Dihydrophenazine-1,6-dicarboxylate; (1R,10aS)-1,4,10,10a-Tetrahydrophenazine-1-carboxylate; (10aS)-10,10a-Dihydrophenazine-1-carboxylate; (1R)-1,4,5,10-Tetrahydrophenazine-1-carboxylate; Phenazine-1-carboxylate; (2-Aminobenzoyl)acetyl-CoA; (2-Aminobenzoyl)acetate; (1R,5aS,6R)-4a-Hydroxy-1,4,4a,5,5a,6,9,10a-octahydrophenazine-1,6-dicarboxylate; 5,10-Dihydrophenazine-1,6-dicarboxylate; 5,10-Dihydrophenazine; Phenazine; 1-Hydroxyphenazine; S-Anthraniloyl-L-cysteinyl-protein; S-Octanoyl-L-cysteinyl-protein; 1-(2-Aminophenyl)decane-1,3-dione

## Related pathways
Phenylalanine, tyrosine and tryptophan biosynthesis
